D-alanine biosynthesis in Kocuria tytonicola

Class: Amino-acid biosynthesis. Proteins placed by automatic annotation (unreviewed entries).

Sub-pathway: D-alanine from L-alanine
Step 1 of 1: alanine racemase (EC 5.1.1.1). Genes: alr (EAE32_04460, A0A3L9LBJ0)
  L-alanine = D-alanine [RHEA:20249]
